Hormone signaling - Labrus mixtus (cuckoo wrasse)
KEGG pathway lmix04081
Organism: Labrus mixtus (cuckoo wrasse) (Eukaryotes > Animals > Fishes > other Teleostei)
The steps and any description are KEGG's general ones. This genome's genes are matched to them by orthology.
Class: Environmental Information Processing > Signaling molecules and interaction

Interactions and regulation (reference wiring, genes placed by orthology):
Key: -> activation, -| inhibition, => induced expression, =| repressed expression, --- binding, -+- dissociation, ..> indirect effect, -/- lost interaction, ... state change.
trh -> trhr2 group (trhr2, trhra, trhrb, 132990216 [TRHR])
trhr2 group -> gna11b group (gna11b, gnb1b, gnb1a, gnb2, gnb3a, gnb3b, gnb5a, gnb5b, gng5, gng7, gng8, gng10, gng12b, gng12a, gng13b, gng13a, gngt1, gngt2b, 132974686 [GNAQ], 132992036 [GNAQ], 132959914 [GNA11], 132964305 [GNB4], 132993196 [GNG2], si:dkey-204f11.64, 132964584 [GNG5], si:ch211-286b5.5, 132954525 [GNG12])
gna11b group -> plcb3 group (plcb3, plcb1l, plcb2, 132975612 [PLCB], 132985197 [PLCB])
nppa -> npr1a; npr3
npr1a -> 3',5'-Cyclic GMP
3',5'-Cyclic GMP -> prkg1b group (prkg1b, prkg2, 132975393 [PRKG1], 132975737 [PRKG2], 132985391 [PRKG2])
npr3 -> gnai1 group (gnai1, gnai3, gnao1b, gnb1b, gnb1a, gnb2, gnb3a, gnb3b, gnb5a, gnb5b, gng5, gng7, gng8, gng10, gng12b, gng12a, gng13b, gng13a, gngt1, gngt2b, 132972337 [GNAI], 132977369 [GNAI], 132978017 [GNAI], 132973436 [GNAO], 132964305 [GNB4], 132993196 [GNG2], si:dkey-204f11.64, 132964584 [GNG5], si:ch211-286b5.5, 132954525 [GNG12])
gnai1 group -| adcy2a group (adcy2a, adcy2b, adcy3a, adcy5, adcy7, adcy8, adcy9a, 132968509 [ADCY1], 132979194 [ADCY1], 132985076 [ADCY3], 132989245 [ADCY6], 132989645 [ADCY6], 132959577 [ADCY8], si:dkey-206f10.1, 132953920 [ADCY9])
adcy2a group -> 3',5'-Cyclic AMP
3',5'-Cyclic AMP -> prkacaa group (prkacaa, prkacba, prkacbb, prkacab)
Urodilatin -> npr3; npr1a
ghrh -> ghrhrl
ghrhrl -> gnas group (gnas, gnb1b, gnb1a, gnb2, gnb3a, gnb3b, gnb5a, gnb5b, gng5, gng7, gng8, gng10, gng12b, gng12a, gng13b, gng13a, gngt1, gngt2b, 132978169 [GNAS], 132964305 [GNB4], 132993196 [GNG2], si:dkey-204f11.64, 132964584 [GNG5], si:ch211-286b5.5, 132954525 [GNG12])
gnas group -> adcy2a group
sst5/sst1.1/sst1.2 -> sstr1a group (sstr1a, sstr3a, sstr5, 132954297 [SSTR2], 132955682 [SSTR2], 132955856 [SSTR2], 132987126 [SSTR3], 132954519 [SSTR5])
sstr1a group -> gnai1 group
gnrh3/gnrh2 -> gnrhr4 group (gnrhr4, 132953848 [GNRHR], 132975635 [GNRHR], 132983225 [GNRHR], 132991485 [GNRHR])
gnrhr4 group -> gna11b group; gnas group
crhb group (crhb, ucn1, ucn3l, 132978490 [CRH]) -> crhr1/crhr2/132955156 [CRHR1]
crhr1/crhr2/132955156 [CRHR1] -> gna11b group; gnai1 group; gnas group
nppc/nppcl/nppal -> npr2/132958790 [NPR2]/132964426 [NPR2]; npr3
npr2/132958790 [NPR2]/132964426 [NPR2] -> 3',5'-Cyclic GMP
L-Noradrenaline/L-Adrenaline -> adra1aa group (adra1aa, adra1ab, adra1d, 132981784 [ADRA1B], 132988415 [ADRA1B]); adra2a group (adra2a, adra2b, adra2db, adra2c, 132975414 [ADRA2A], 132992396 [ADRA2B], 132958767 [ADRA2C], 132973145 [ADRA2C]); adrb1 group (adrb1, adrb2a, adrb3a, 132988101 [ADRB2])
adrb1 group -> gnas group; gnai1 group
adra2a group -> gnai1 group
adra1aa group -> gna11b group
hcrt -> hcrtr2
hcrtr2 -> gna11b group; gnas group
prlh2 -> prlhr2a group (prlhr2a, prlh2r, si:dkey-202l22.3, 132992368 [PRLHR])
prlhr2a group -> gna11b group; gnai1 group
agt -> agtr1b; agtr2
agtr2 -> gnai1 group
gnai1 group -> nos1
agtr1b -> gna11b group
132983131 [HAMP]/132984363 [HAMP] -| slc40a1/si:ch211-254p10.2
Dopamine -> drd1b group (drd1b, drd5a, 132982484 [DRD1], 132992403 [DRD1], 132955463 [DRD5], 132975667 [DRD5]); drd2a group (drd2a, drd2l, drd3, drd4-rs, drd4a, drd4b, 132989292 [DRD2]); the complex of drd1b/132982484 [DRD1]/132992403 [DRD1] + drd2a/drd2l/132989292 [DRD2]
drd2a group -> gnai1 group
drd1b group -> gnas group
drd1b/132982484 [DRD1]/132992403 [DRD1] -> gna11b group
drd1b/132982484 [DRD1]/132992403 [DRD1] --- drd2a/drd2l/132989292 [DRD2]
132974572 [OXT] -> oxtra/oxtrb
oxtra/oxtrb -> gna11b group
132974576 [AVP] -> avpr1aa/132967140 [AVPR1A]; avpr2l group (avpr2l, avpr2b.1, 132977747 [AVPR2], 132989214 [AVPR2], 132990119 [AVPR2])
avpr2l group -> gna11b group
avpr1aa/132967140 [AVPR1A] -> gnas group
mchr1b/mchr1a/mchr2b -> gna11b group; gnai1 group
igf1/igf3/igf2b -> igf1ra/132979534 [IGF1R]
igf1ra/132979534 [IGF1R] -> si:ch73-335l21.1/si:ch211-284e13.4
si:ch73-335l21.1/si:ch211-284e13.4 -> pik3cb group (pik3cb, pik3cd, pik3r3b, pik3r2, pik3r1, 132958066 [PIK3CA_B_D], 132971128 [PIK3CA_B_D], 132978836 [PIK3CA_B_D], 132967002 [PIK3R1_2_3], 132974836 [PIK3R1_2_3], 132978878 [PIK3R1_2_3])
insb/132988361 [INS] -> insrb/insra
insrb/insra -> si:ch73-335l21.1/si:ch211-284e13.4
gcgb/132959291 [GCG] -> gcgra/gcgrb/132955429 [GCGR]
gcgra/gcgrb/132955429 [GCGR] -> gnas group; gna11b group
pdyn -> oprd1b group (oprd1b, oprd1a, oprk1, oprm1, oprl1, 132994407 [OPRK1])
oprd1b group -> gna11b group; gnai1 group
cga -> tshr/132971858 [TSHR]
tshr/132971858 [TSHR] -> gnas group; gna11b group
smtla/gh1 -> ghra/ghrb/132959352 [GHR]
ghra/ghrb/132959352 [GHR] -> jak2b/jak2a
jak2b/jak2a -> stat5a/132954951 [STAT5B]
beta-Endorphin -> oprd1b group
132956561 [IAPP] -> calcr group (calcr, ramp1, ramp2, 132955555 [RAMP1], 132959473 [RAMP1], 132994266 [RAMP3])
calcr group -> gnas group
epoa -> epor
epor -> jak2b/jak2a
ghsra -> gnas group; gna11b group
cga -> fshr
fshr -> gnas group
3',5'-Cyclic AMP -> rapgef3/rapgef4a/132978993 [RAPGEF4]
lhb/cga -> lhcgr
lhcgr -> gnas group; gna11b group
alpha-Melanotropin/beta-Melanotropin/gamma-Melanotropin -> mc1r group (mc1r, mc2r, mc4r, 132983413 [MC5R])
mc1r group -> gnas group; gnai1 group; gna11b group
Corticotropin -> mc1r group
si:ch211-220m17.5/132976903 [GUCA2]/132989774 [GUCA2] -> gucy2cb/gucy2ca
gucy2cb/gucy2ca -> 3',5'-Cyclic GMP
cckar/cckbrb/132959390 [CCKAR] -> gna11b group; gna12a group (gna12a, gna13b, gnb1b, gnb1a, gnb2, gnb3a, gnb3b, gnb5a, gnb5b, gng5, gng7, gng8, gng10, gng12b, gng12a, gng13b, gng13a, gngt1, gngt2b, 132955960 [GNA13], 132964305 [GNB4], 132993196 [GNG2], si:dkey-204f11.64, 132964584 [GNG5], si:ch211-286b5.5, 132954525 [GNG12])
gna12a group -> rhoab group (rhoab, 132977904 [RHOA], 132978232 [RHOA], 132989168 [RHOA], 132989239 [RHOA], 132989240 [RHOA])
prl/132956400 [PRL]/132973484 [PRL] -> prlra
prlra -> jak2b/jak2a
jak2b/jak2a -> stat3/stat5a/132954951 [STAT5B]
Triiodothyronine -> thrab/thrb/132995381 [THRA]
vip -> ghrhr2 group (ghrhr2, ghrhrb, vipr1b, vipr2, 132978755 [VIPR1], 132979316 [VIPR1], 132994065 [VIPR2])
ghrhr2 group -> gnas group; gnai1 group; gna11b group
calca/132972908 [CALC] -> calcr
calcr -> gnas group; gnai1 group; gna11b group
Triiodothyronine -> itgav/132953898 [ITGB3]/132955488 [ITGB3]
itgav/132953898 [ITGB3]/132955488 [ITGB3] -> plcb3 group; src/132978216 [SRC]
Thyroxine -> itgav/132953898 [ITGB3]/132955488 [ITGB3]
Calcitonin gene-related peptide 1/Calcitonin gene-related peptide 2 -> calcr
Estradiol-17beta -> esr1/esr2a/esr2b; gper1
gper1 -> gnas group
esr1/esr2a/esr2b -> src/132978216 [SRC]
src/132978216 [SRC] -> pik3cb group
smad1/smad5/smad9 -> smad10a group (smad10a, smad4a, 132974645 [SMAD4], 132983203 [SMAD4])
pth3r/pth1r -> gna11b group; gnas group
132956701 [LEP] -> lepr
lepr -> jak2b/jak2a
thpo -> mpl
mpl -> jak2b/jak2a
adipor2/adipor1a -> appl1
appl1 -> stk11

Genes:
132958066: phosphatidylinositol 4,5-bisphosphate 3-kinase catalytic subunit alpha isoform-like isoform X1 [K00922; EC 2.7.1.153]
132971128: phosphatidylinositol 4,5-bisphosphate 3-kinase catalytic subunit alpha isoform-like [K00922; EC 2.7.1.153]
132978836: phosphatidylinositol 4,5-bisphosphate 3-kinase catalytic subunit alpha isoform [K00922; EC 2.7.1.153]
pik3cb (132979779): (RefSeq) phosphatidylinositol 4,5-bisphosphate 3-kinase catalytic subunit beta isoform isoform X1 [K00922; EC 2.7.1.153]
pik3cd (132989459): (RefSeq) phosphatidylinositol 4,5-bisphosphate 3-kinase catalytic subunit delta isoform isoform X1 [K00922; EC 2.7.1.153]
dio1 (132960884): (RefSeq) type I iodothyronine deiodinase [K01562; EC 1.21.99.4]
132967002: phosphoinositide-3-kinase regulatory subunit alpha/beta/delta [K02649]
pik3r3b (132972075): phosphoinositide-3-kinase regulatory subunit alpha/beta/delta [K02649]
132974836: phosphoinositide-3-kinase regulatory subunit alpha/beta/delta [K02649]
132978878: phosphoinositide-3-kinase regulatory subunit alpha/beta/delta [K02649]
pik3r2 (132978962): phosphoinositide-3-kinase regulatory subunit alpha/beta/delta [K02649]
pik3r1 (132992074): phosphoinositide-3-kinase regulatory subunit alpha/beta/delta [K02649]
adra1aa (132974016): (RefSeq) adrenoceptor alpha 1Aa [K04135]
adra1ab (132992512): (RefSeq) alpha-1A adrenergic receptor [K04135]
132981784: alpha-1A adrenergic receptor-like [K04136]
132988415: alpha-1A adrenergic receptor-like [K04136]
adra1d (132990977): (RefSeq) alpha-1D adrenergic receptor [K04137]
132975414: alpha-2A adrenergic receptor-like [K04138]
adra2a (132985282): (RefSeq) alpha-2A adrenergic receptor [K04138]
adra2b (132974527): (RefSeq) alpha-2B adrenergic receptor [K04139]
132992396: alpha-2B adrenergic receptor [K04139]
132958767: alpha-2 adrenergic receptor [K04140]
132973145: alpha-2Db adrenergic receptor-like [K04140]
adra2db (132981817): (RefSeq) alpha-2Db adrenergic receptor [K04140]
adra2c (132984961): (RefSeq) alpha-2C adrenergic receptor [K04140]
adrb1 (132955968): (RefSeq) beta-1 adrenergic receptor [K04141]
adrb2a (132982470): (RefSeq) adrenoceptor beta 2, surface a isoform X1 [K04142]
132988101: beta-2 adrenergic receptor-like [K04142]
adrb3a (132974051): (RefSeq) adrenoceptor beta 3a [K04143]
132982484: D(1) dopamine receptor-like [K04144]
drd1b (132988069): (RefSeq) dopamine receptor D1b [K04144]
132992403: D(1) dopamine receptor-like [K04144]
drd2a (132980444): (RefSeq) dopamine receptor D2a [K04145]
drd2l (132983644): (RefSeq) dopamine receptor D2 like [K04145]
132989292: 5-hydroxytryptamine receptor 1-like [K04145]
drd3 (132994470): (RefSeq) D(3) dopamine receptor isoform X1 [K04146]
drd4-rs (132956718): (RefSeq) dopamine receptor D4 related sequence [K04147]
drd4a (132972945): (RefSeq) dopamine receptor D4a [K04147]
drd4b (132974895): (RefSeq) dopamine receptor D4b [K04147]
agtr1b (132994243): (RefSeq) type-1 angiotensin II receptor [K04166]
agtr2 (132982431): (RefSeq) type-2 angiotensin II receptor [K04167]
cckar (132958870): (RefSeq) cholecystokinin receptor type A [K04194]
132959390: cholecystokinin receptor-like isoform X1 [K04194]
cckbrb (132986800): (RefSeq) cholecystokinin receptor [K04194]
mc1r (132975572): (RefSeq) melanocyte-stimulating hormone receptor [K04199]
mc2r (132983104): (RefSeq) adrenocorticotropic hormone receptor [K04200]
mc4r (132994444): (RefSeq) melanocortin receptor 4 [K04202]
132983413: melanocortin receptor 5-like [K04203]
oprd1b (132984178): (RefSeq) opioid receptor, delta 1b [K04213]
oprd1a (132991385): (RefSeq) opioid receptor, delta 1a [K04213]
oprk1 (132979324): (RefSeq) kappa-type opioid receptor [K04214]
132994407: delta-type opioid receptor-like [K04214]
oprm1 (132975486): (RefSeq) mu-type opioid receptor [K04215]
oprl1 (132990191): (RefSeq) nociceptin receptor [K04216]
sstr1a (132993770): (RefSeq) somatostatin receptor type 1 [K04217]
132954297: somatostatin receptor type 2-like [K04218]
132955682: somatostatin receptor type 2-like [K04218]
132955856: somatostatin receptor type 2 [K04218]
sstr3a (132954566): (RefSeq) somatostatin receptor type 5 [K04219]
132987126: somatostatin receptor type 5-like [K04219]
132954519: somatostatin receptor type 5-like isoform X1 [K04221]
sstr5 (132983573): somatostatin-like receptor F_48D10.1 [K04221]
132967140: arg8-vasotocin receptor-like [K04226]
avpr1aa (132972783): (RefSeq) arginine vasopressin receptor 1Aa [K04226]
avpr2l (132956794): (RefSeq) arginine vasopressin receptor 2, like [K04228]
avpr2b.1 (132977715): (RefSeq) vasopressin V2 receptor isoform X1 [K04228]
132977747: vasopressin V2 receptor-like [K04228]
132989214: vasopressin V2 receptor-like [K04228]
132990119: LOW QUALITY PROTEIN: vasopressin V2 receptor-like [K04228]
oxtra (132977382): (RefSeq) oxytocin receptor [K04229]
oxtrb (132978006): (RefSeq) oxytocin receptor b [K04229]
hcrtr2 (132975216): (RefSeq) orexin receptor type 2 [K04239]
gper1 (132954668): (RefSeq) G-protein coupled estrogen receptor 1 [K04246]
fshr (132955717): (RefSeq) follicle-stimulating hormone receptor [K04247]
lhcgr (132975179): (RefSeq) lutropin-choriogonadotropic hormone receptor [K04248]
132971858: thyrotropin receptor-like [K04249]
tshr (132985244): (RefSeq) thyrotropin receptor [K04249]
132953848: putative gonadotropin-releasing hormone II receptor [K04280]
gnrhr4 (132972415): (RefSeq) gonadotropin releasing hormone receptor 4 [K04280]
132975635: putative gonadotropin-releasing hormone II receptor [K04280]
132983225: gonadotropin-releasing hormone II receptor-like [K04280]
132991485: gonadotropin-releasing hormone II receptor-like [K04280]
trhr2 (132973131): (RefSeq) thyrotropin releasing hormone receptor 2 [K04282]
trhra (132984361): (RefSeq) thyrotropin-releasing hormone receptor [K04282]
132990216: thyrotropin-releasing hormone receptor-like [K04282]
trhrb (132991465): (RefSeq) thyrotropin-releasing hormone receptor b [K04282]
ghsra (132993490): (RefSeq) growth hormone secretagogue receptor a [K04284]
prlhr2a (132974050): (RefSeq) prolactin releasing hormone receptor 2a [K04314]
si:dkey-202l22.3 (132980408): (RefSeq) 7 transmembrane receptor domain-containing protein [K04314]
132992368: prolactin-releasing peptide receptor-like [K04314]
prlh2r (132993582): (RefSeq) prolactin releasing hormone 2 receptor [K04314]
mchr1b (132954355): (RefSeq) melanin-concentrating hormone receptor 1 [K04320]
mchr1a (132992657): (RefSeq) melanin-concentrating hormone receptor 1 [K04320]
prkacaa (132954021): (RefSeq) protein kinase, cAMP-dependent, catalytic, alpha, genome duplicate a isoform X1 [K04345; EC 2.7.11.11]
prkacba (132964649): (RefSeq) protein kinase, cAMP-dependent, catalytic, beta a isoform X1 [K04345; EC 2.7.11.11]
prkacbb (132979218): (RefSeq) protein kinase, cAMP-dependent, catalytic, beta b isoform X1 [K04345; EC 2.7.11.11]
prkacab (132986878): (RefSeq) cAMP-dependent protein kinase catalytic subunit alpha [K04345; EC 2.7.11.11]
gna12a (132988265): (RefSeq) guanine nucleotide-binding protein subunit alpha-12a [K04346]
132954525: guanine nucleotide-binding protein G(I)/G(S)/G(O) subunit gamma-12-like [K04347]
gng12b (132958138): (RefSeq) guanine nucleotide-binding protein G(I)/G(S)/G(O) subunit gamma-12 [K04347]
gng12a (132978362): (RefSeq) guanine nucleotide-binding protein G(I)/G(S)/G(O) subunit gamma-12a [K04347]
132978993: Rap guanine nucleotide exchange factor 4 [K04351]
rapgef4a (132987411): Rap guanine nucleotide exchange factor 4 [K04351]
jak2b (132974419): (RefSeq) tyrosine-protein kinase JAK2 [K04447; EC 2.7.10.2]
jak2a (132992701): (RefSeq) tyrosine-protein kinase JAK2a [K04447; EC 2.7.10.2]
132974645: mothers against decapentaplegic homolog 4 [K04501]
132983203: mothers against decapentaplegic homolog 4 [K04501]
smad10a (132991625): mothers against decapentaplegic homolog 4 [K04501]
smad4a (132992687): mothers against decapentaplegic homolog 4 [K04501]
132977904: rho-related GTP-binding protein RhoA-B-like [K04513]
132978232: rho-related GTP-binding protein RhoA-D-like [K04513]
132989168: rho-related GTP-binding protein RhoA-C-like [K04513]
132989239: rho-related GTP-binding protein RhoA-D [K04513]
132989240: rho-related GTP-binding protein RhoA-C-like [K04513]
rhoab (132990376): (RefSeq) rho-related GTP-binding protein RhoA-B [K04513]
insb (132982454): insulin [K04526]
132988361: insulin [K04526]
insrb (132963559): (RefSeq) insulin receptor b [K04527; EC 2.7.10.1]
insra (132979468): (RefSeq) insulin receptor a [K04527; EC 2.7.10.1]
132973436: guanine nucleotide-binding protein G(o) subunit alpha [K04534]
gnao1b (132979972): (RefSeq) guanine nucleotide binding protein (G protein), alpha activating activity polypeptide O, b [K04534]
gnb1b (132978040): (RefSeq) guanine nucleotide binding protein (G protein), beta polypeptide 1b [K04536]
gnb1a (132990418): (RefSeq) guanine nucleotide-binding protein G(I)/G(S)/G(T) subunit beta-1 [K04536]
gnb2 (132988875): (RefSeq) guanine nucleotide-binding protein G(I)/G(S)/G(T) subunit beta-2 [K04537]
132964305: guanine nucleotide-binding protein subunit beta-4 isoform X1 [K04538]
gnb5a (132972612): (RefSeq) guanine nucleotide-binding protein subunit beta-5a [K04539]
gnb5b (132975305): (RefSeq) guanine nucleotide-binding protein subunit beta-5b [K04539]
si:dkey-204f11.64 (132954626): (RefSeq) guanine nucleotide-binding protein G(I)/G(S)/G(O) subunit gamma-5 [K04542]
132964584: guanine nucleotide-binding protein G(I)/G(S)/G(O) subunit gamma-5-like [K04542]
gng5 (132979291): (RefSeq) guanine nucleotide-binding protein G(I)/G(S)/G(O) subunit gamma-5 [K04542]
gng7 (132993792): (RefSeq) guanine nucleotide-binding protein G(I)/G(S)/G(O) subunit gamma-7 [K04543]
gng8 (132987863): guanine nucleotide-binding protein G(I)/G(S)/G(O) subunit gamma-8 [K04544]
si:ch211-286b5.5 (132983764): guanine nucleotide-binding protein G(I)/G(S)/G(O) subunit gamma-10 [K04545]
gng10 (132992483): guanine nucleotide-binding protein G(I)/G(S)/G(O) subunit gamma-10 [K04545]
gng13b (132953984): guanine nucleotide-binding protein G(I)/G(S)/G(O) subunit gamma-13 [K04547]
gng13a (132988517): guanine nucleotide-binding protein G(I)/G(S)/G(O) subunit gamma-13 [K04547]
gngt1 (132990921): guanine nucleotide-binding protein G(T) subunit gamma-T1 [K04548]
gngt2b (132955242): guanine nucleotide-binding protein G(I)/G(S)/G(O) subunit gamma-T2 [K04549]
calcr (132991217): (RefSeq) calcitonin gene-related peptide type 1 receptor [K04576]
crhr1 (132954295): (RefSeq) corticotropin-releasing factor receptor 1 [K04578]
132955156: corticotropin-releasing factor receptor 1-like [K04578]
crhr2 (132979269): corticotropin-releasing factor receptor 2 [K04579]
gcgra (132953979): (RefSeq) glucagon receptor [K04583]
132955429: glucagon-like peptide 1 receptor [K04583]
gcgrb (132983251): (RefSeq) glucagon receptor [K04583]
ghrhrl (132960499): (RefSeq) growth hormone releasing hormone receptor, like [K04584]
pth3r (132955834): (RefSeq) parathyroid hormone 3 receptor isoform X1 [K04585]
pth1r (132979266): (RefSeq) parathyroid hormone\/parathyroid hormone-related peptide receptor [K04585]
ghrhr2 (132955909): (RefSeq) growth hormone releasing hormone receptor 2 [K04589]
ghrhrb (132971887): (RefSeq) pituitary adenylate cyclase-activating polypeptide type I receptor [K04589]
132978755: vasoactive intestinal polypeptide receptor-like [K04589]
132979316: pituitary adenylate cyclase-activating polypeptide type I receptor-like [K04589]
vipr1b (132994471): (RefSeq) vasoactive intestinal polypeptide receptor 1b [K04589]
vipr2 (132978383): (RefSeq) vasoactive intestinal polypeptide receptor 2 [K04590]
132994065: vasoactive intestinal polypeptide receptor 2-like isoform X1 [K04590]
gnai1 (132956141): (RefSeq) guanine nucleotide-binding protein G(i) subunit alpha-1 [K04630]
132972337: guanine nucleotide-binding protein G(i) subunit alpha-1 [K04630]
132977369: guanine nucleotide-binding protein G(i) subunit alpha-2 [K04630]
132978017: guanine nucleotide-binding protein G(i) subunit alpha-2 [K04630]
gnai3 (132989312): (RefSeq) guanine nucleotide-binding protein G(i) subunit alpha [K04630]
132978169: guanine nucleotide-binding protein G(s) subunit alpha-like [K04632]
gnas (132990411): (RefSeq) guanine nucleotide-binding protein G(s) subunit alpha isoform X1 [K04632]
132974686: guanine nucleotide-binding protein G(q) subunit alpha [K04634]
132992036: guanine nucleotide-binding protein G(q) subunit alpha-like [K04634]
132959914: guanine nucleotide-binding protein G(q) subunit alpha isoform X1 [K04635]
gna11b (132993522): (RefSeq) guanine nucleotide-binding protein subunit alpha-11b isoform X1 [K04635]
132955960: guanine nucleotide-binding protein subunit alpha-13-like [K04639]
gna13b (132995505): (RefSeq) guanine nucleotide-binding protein subunit alpha-13b [K04639]
amh (132961470): muellerian-inhibiting factor [K04665]
bmpr1aa (132975696): bone morphogenetic protein receptor, type IAa [K04673; EC 2.7.11.30]
132987337: activin receptor type-1-like [K04675; EC 2.7.11.30]
acvr1l (132993525): activin receptor type-1 [K04675; EC 2.7.11.30]
smad1 (132989581): mothers against decapentaplegic homolog 1 [K04676]
stat3 (132954492): (RefSeq) signal transducer and activator of transcription 3 isoform X1 [K04692]
mchr2b (132982305): (RefSeq) melanin concentrating hormone receptor 2b [K05054]
lepr (132971388): leptin receptor [K05062]
epor (132995681): erythropoietin receptor [K05079]
132959352: growth hormone receptor [K05080]
ghra (132974594): growth hormone receptor a [K05080]
ghrb (132992009): growth hormone receptor b isoform X1 [K05080]
prlra (132992253): prolactin receptor a [K05081]
mpl (132970282): thrombopoietin receptor [K05082]
igf1ra (132972432): (RefSeq) insulin-like growth factor 1a receptor [K05087; EC 2.7.10.1]
132979534: LOW QUALITY PROTEIN: insulin-like growth factor 1 receptor [K05087; EC 2.7.10.1]
132959360: pro-opiomelanocortin-like [K05228]
sst5 (132958655): somatostatin [K05237]
sst1.1 (132979907): somatostatin [K05237]
sst1.2 (132980930): somatostatin [K05237]
132974576: arginine vasopressin [K05242]
132974572: oxytocin-neurophysin 1 [K05243]
hcrt (132954498): hypocretin (orexin) neuropeptide [K05246]
gnrh3 (132975421): gonadotropin-releasing hormone [K05252]
gnrh2 (132977315): gonadotropin-releasing hormone [K05252]
trh (132989404): thyrotropin-releasing hormone [K05253]
132978490: corticotropin-releasing hormone [K05256]
crhb (132994127): corticotropin-releasing hormone [K05256]
ucn3l (132956284): urocortin 2/3 [K05257]
132959291: glucagon [K05259]
gcgb (132987355): glucagon [K05259]
ghrh (132977349): growth hormone-releasing hormone [K05260]
vip (132975555): vasoactive intestinal peptide [K05264]
132954145: uncharacterized protein LOC132954145 [K05266]
mlnr (132979889): (RefSeq) motilin receptor [K05266]
prlh2 (132994215): prolactin-releasing peptide [K05269]
132956701: leptin [K05424]
epoa (132958556): erythropoietin isoform X1 [K05437]
smtla (132980039): somatolactin alpha [K05438]
gh1 (132995755): somatotropin [K05438]
prl (132954538): prolactin isoform X1 [K05439]
132956400: prolactin [K05439]
132973484: prolactin [K05439]
igf1 (132956174): insulin-like growth factor 1 [K05459]
igf3 (132989691): insulin-like growth factor 1 [K05459]
thrab (132955543): (RefSeq) thyroid hormone receptor alpha isoform X1 [K05547]
132995381: thyroid hormone receptor alpha-B isoform X1 [K05547]
132978216: LOW QUALITY PROTEIN: proto-oncogene tyrosine-protein kinase Src-like [K05704; EC 2.7.10.2]
src (132990041): (RefSeq) proto-oncogene tyrosine-protein kinase Src isoform X1 [K05704; EC 2.7.10.2]
132955463: D(5)-like dopamine receptor [K05840]
132975667: D(1)-like dopamine receptor [K05840]
drd5a (132977583): (RefSeq) D(1B) dopamine receptor [K05840]
plcb3 (132958982): (RefSeq) 1-phosphatidylinositol 4,5-bisphosphate phosphodiesterase beta-3 [K05858; EC 3.1.4.11]
132975612: 1-phosphatidylinositol 4,5-bisphosphate phosphodiesterase beta-1-like [K05858; EC 3.1.4.11]
plcb1l (132985196): 1-phosphatidylinositol 4,5-bisphosphate phosphodiesterase beta-1 [K05858; EC 3.1.4.11]
132985197: 1-phosphatidylinositol 4,5-bisphosphate phosphodiesterase beta-4-like [K05858; EC 3.1.4.11]
plcb2 (132993392): (RefSeq) 1-phosphatidylinositol 4,5-bisphosphate phosphodiesterase beta-2 [K05858; EC 3.1.4.11]
itgav (132987172): (RefSeq) integrin alpha-V [K06487]
132953898: integrin beta-3-like [K06493]
132955488: integrin beta-3-like isoform X1 [K06493]
thpo (132979145): thrombopoietin [K06854]
adipor2 (132956755): adiponectin receptor [K07297]
adipor1a (132977846): adiponectin receptor [K07297]
stk11 (132979041): (RefSeq) serine/threonine-protein kinase STK11 [K07298; EC 2.7.11.1]
prkg1b (132954985): (RefSeq) cGMP-dependent protein kinase 1 isoform X1 [K07376; EC 2.7.11.12]
132975393: cGMP-dependent protein kinase 1 isoform X1 [K07376; EC 2.7.11.12]
gnb3a (132983065): (RefSeq) guanine nucleotide-binding protein G(I)/G(S)/G(T) subunit beta-3a [K07825]
gnb3b (132991246): (RefSeq) guanine nucleotide-binding protein G(I)/G(S)/G(T) subunit beta-3b [K07825]
132993196: guanine nucleotide-binding protein G(I)/G(S)/G(O) subunit gamma-2 [K07826]
rapgef3 (132989963): Rap guanine nucleotide exchange factor 3 [K08014]
132956561: islet amyloid polypeptide [K08039]
132968509: adenylate cyclase type 1-like [K08041; EC 4.6.1.1]
132979194: adenylate cyclase type 1-like isoform X1 [K08041; EC 4.6.1.1]
adcy2a (132984258): (RefSeq) adenylate cyclase type 2 [K08042; EC 4.6.1.1]
adcy2b (132991019): (RefSeq) adenylate cyclase type 2b isoform X1 [K08042; EC 4.6.1.1]
adcy3a (132983297): (RefSeq) adenylate cyclase type 3 isoform X1 [K08043; EC 4.6.1.1]
132985076: adenylate cyclase type 3-like [K08043; EC 4.6.1.1]
adcy5 (132986597): (RefSeq) adenylate cyclase type 5 [K08045; EC 4.6.1.1]
132989245: adenylate cyclase type 6-like [K08046; EC 4.6.1.1]
132989645: adenylate cyclase type 6-like [K08046; EC 4.6.1.1]
adcy7 (132979661): (RefSeq) adenylate cyclase type 7 isoform X1 [K08047; EC 4.6.1.1]
132959577: adenylate cyclase type 8-like isoform X1 [K08048; EC 4.6.1.1]
adcy8 (132978391): (RefSeq) adenylate cyclase type 8 [K08048; EC 4.6.1.1]
si:dkey-206f10.1 (132984984): (RefSeq) adenylate cyclase type 8 [K08048; EC 4.6.1.1]
132953920: adenylate cyclase type 9-like [K08049; EC 4.6.1.1]
adcy9a (132994109): (RefSeq) adenylate cyclase type 9 [K08049; EC 4.6.1.1]
slc16a10 (132984468): MFS transporter, MCT family, solute carrier family 16 (monocarboxylic acid transporters), member 10 [K08187]
thrb (132990573): (RefSeq) thyroid hormone receptor beta isoform X1 [K08362]
132955555: uncharacterized protein LOC132955555 [K08447]
132959473: receptor activity-modifying protein 1-like [K08447]
ramp1 (132987038): (RefSeq) receptor activity-modifying protein 1 isoform X1 [K08447]
ramp2 (132953918): (RefSeq) receptor activity-modifying protein 2 isoform X1 [K08448]
132994266: receptor activity-modifying protein 3-like [K08449]
lhb (132975656): lutropin subunit beta [K08521]
cga (132993405): glycoprotein hormones alpha chain [K08522]
esr1 (132984934): (RefSeq) LOW QUALITY PROTEIN: estrogen receptor [K08550]
esr2a (132984762): (RefSeq) estrogen receptor 2a [K08551]
esr2b (132993121): (RefSeq) estrogen receptor 2b isoform X1 [K08551]
appl1 (132976990): DCC-interacting protein 13 alpha [K08733]
agt (132975450): angiotensinogen [K09821]
stat5a (132954491): (RefSeq) signal transducer and activator of transcription 5A [K11224]
132954951: signal transducer and activator of transcription 5B-like isoform X1 [K11224]
gucy2cb (132955796): (RefSeq) guanylyl cyclase C isoform X1 [K12320; EC 4.6.1.2]
gucy2ca (132995609): (RefSeq) guanylyl cyclase C [K12320; EC 4.6.1.2]
npr1a (132991391): (RefSeq) atrial natriuretic peptide receptor 1 [K12323; EC 4.6.1.2]
132958790: atrial natriuretic peptide receptor 1-like [K12324; EC 4.6.1.2]
132964426: atrial natriuretic peptide receptor 2-like [K12324; EC 4.6.1.2]
npr2 (132991975): (RefSeq) atrial natriuretic peptide receptor 2 [K12324; EC 4.6.1.2]
npr3 (132973857): atrial natriuretic peptide clearance receptor [K12325]
132972908: calcitonin [K12332]
calca (132973816): calcitonin [K12332]
nppa (132989578): natriuretic peptide A [K12334]
nppc (132965893): natriuretic peptide C [K12336]
nppcl (132983092): natriuretic peptide C [K12336]
nppal (132989606): natriuretic peptide C [K12336]
nos1 (132974356): (RefSeq) nitric oxide synthase, brain [K13240; EC 1.14.13.39]
bmpr1ba (132974670): bone morphogenetic protein receptor type-1B [K13578; EC 2.7.11.30]
bmpr1bb (132991964): bone morphogenetic protein receptor, type IBb [K13578; EC 2.7.11.30]
igf2b (132973191): insulin-like growth factor 2 [K13769]
si:ch211-254p10.2 (132984097): solute carrier family 40 (iron-regulated transporter), member 1 [K14685]
slc40a1 (132987100): solute carrier family 40 (iron-regulated transporter), member 1 [K14685]
hephl1b (132987918): (RefSeq) ferroxidase HEPHL1 [K14735; EC 1.16.3.1]
pdyn (132990030): proenkephalin B (prodynorphin) [K15840]
si:ch73-335l21.1 (132958043): insulin receptor substrate 1 [K16172]
si:ch211-284e13.4 (132988879): insulin receptor substrate 1 [K16172]
smad5 (132982314): mothers against decapentaplegic homolog 5 [K16790]
smad9 (132987986): mothers against decapentaplegic homolog 9 [K16791]
dio2 (132993412): (RefSeq) type II iodothyronine deiodinase [K17904; EC 1.21.99.4]
prkg2 (132974729): (RefSeq) LOW QUALITY PROTEIN: cGMP-dependent protein kinase 2 [K19477; EC 2.7.11.12]
132975737: cGMP-dependent protein kinase 2 [K19477; EC 2.7.11.12]
132985391: LOW QUALITY PROTEIN: uncharacterized protein LOC132985391 [K19477; EC 2.7.11.12]
132983131: hepcidin-like [K23106]
132984363: hepcidin-like [K23106]
ucn1 (132984551): urocortin [K23142]
si:ch211-220m17.5 (132976899): guanylate cyclase activator 2 [K25556]
132976903: guanylate cyclase activator 2 [K25556]
132989774: guanylate cyclase activator 2 [K25556]
